A0A571BDS0
Organism: Mus musculus (translated from human by orthology)
Identifier: A0A571BDS0

Regulation collected from pathway and interaction resources:
Ar (Androgen receptor) regulates transcription of A0A571BDS0 [HTRIdb; PMID 20610535]
Binding partners, no direction known: Evl [ELM, LMPID; PMID 16631741]; Flnc [BioGRID, HINT, Lit-BM-17; PMID 23115302, 16631741]; Nebl [IntAct, Lit-BM-17; PMID 23985323]; Nebl [IntAct, Lit-BM-17; PMID 23985323]; Vasp [ELM, IntAct, LMPID, Lit-BM-17; PMID 16631741]